Organism: Azospirillum lipoferum 4B. Proteins placed by automatic annotation (unreviewed entries).

Sub-pathway: dTMP from thymine
Step 1 of 2: thymidine phosphorylase (EC 2.4.2.4); pyrimidine-nucleoside phosphorylase (EC 2.4.2.2). Genes: deoA (AZOLI_p10490, G7ZAH0)
  thymidine + phosphate = 2-deoxy-alpha-D-ribose 1-phosphate + thymine [RHEA:16037]

Pathway: dTMP biosynthesis via salvage pathway (pyrimidine metabolism) in Azospirillum lipoferum 4B.
